Pathway: Starch and sucrose metabolism - Serratia surfactantfaciens
KEGG pathway ssur00500
Organism: Serratia surfactantfaciens (Prokaryotes > Bacteria > Enterobacteria > Serratia)
Projected from a reference pathway through KEGG orthologs, so not all of it need apply to this organism.
Only part of this genome's gene assignments is listed here.
Class: Metabolism > Carbohydrate metabolism

[Glycogen degradation, glycogen => glucose-6P (module M00855, complete in this genome)]
Step 1: Starch => D-Glucose 1-phosphate. Starch + Orthophosphate <=> Amylose + D-Glucose 1-phosphate (R02111, EC 2.4.1.1). Catalysed by glycogen phosphorylase: ATE40_019555, ATE40_019585; 4-alpha-glucanotransferase: ATE40_019550.
Step 2: D-Glucose 1-phosphate <=> D-Glucose 6-phosphate (R08639, EC 5.4.2.2). Catalysed by phosphoglucomutase: ATE40_002770.

[Further reactions]
  D-Glucose 1-phosphate => ADP-glucose. ATP + D-Glucose 1-phosphate <=> Diphosphate + ADP-glucose (R00948, EC 2.7.7.27). Catalysed by glucose-1-phosphate adenylyltransferase: ATE40_019595.
  D-Glucose 1-phosphate => UDP-glucose. UTP + D-Glucose 1-phosphate <=> Diphosphate + UDP-glucose (R00289, EC 2.7.7.9). Catalysed by UTP--glucose-1-phosphate uridylyltransferase: ATE40_004605.
  D-Glucose => D-Glucose 6-phosphate. ATP + D-Glucose <=> ADP + D-Glucose 6-phosphate (R00299, EC 2.7.1.2). Catalysed by glucokinase: ATE40_014260.
  D-Glucose 6-phosphate <=> D-Fructose 6-phosphate (R00771, EC 5.3.1.9). Catalysed by glucose-6-phosphate isomerase: ATE40_018780.
  alpha,alpha'-Trehalose 6-phosphate => D-Glucose + D-Glucose 6-phosphate. H2O + alpha,alpha'-Trehalose 6-phosphate <=> D-Glucose + D-Glucose 6-phosphate (R00837, EC 3.2.1.93). Catalysed by trehalose-6-phosphate hydrolase: ATE40_023055.
  alpha,alpha-Trehalose => alpha,alpha'-Trehalose 6-phosphate. alpha,alpha-Trehalose + Protein N(pi)-phospho-L-histidine <=> alpha,alpha'-Trehalose 6-phosphate + Protein histidine (R02780, EC 2.7.1.201). Catalysed by sugar PTS system EIIA component: ATE40_014455; trehalose PTS system EIIBC or EIIBCA component: ATE40_023060.
  Cellobiose => D-Glucose. Cellobiose + H2O <=> 2 D-Glucose (R00306, EC 3.2.1.21). Catalysed by beta-glucosidase: ATE40_003530.
  6-Phospho-beta-D-glucosyl-(1,4)-D-glucose => D-Glucose 6-phosphate + D-Glucose. 6-Phospho-beta-D-glucosyl-(1,4)-D-glucose + H2O <=> D-Glucose + D-Glucose 6-phosphate (R00839, EC 3.2.1.86). Catalysed by 6-phospho-beta-glucosidase: ATE40_019325; 6-phospho-beta-glucosidase: ATE40_000745, ATE40_009150, ATE40_021355, ATE40_023235.
  Cellodextrin => Cellobiose + D-Glucose. Cellodextrin + (n-2) H2O <=> (n-2) D-Glucose + Cellobiose (R02887, EC 3.2.1.21). Catalysed by beta-glucosidase: ATE40_003530.
  Starch <=> Dextrin + Maltose (R02112, EC 3.2.1.1). Catalysed by alpha-amylase: ATE40_003645, ATE40_020965.
  Maltose => D-Glucose. Maltose + H2O <=> 2 D-Glucose (R00028, EC 3.2.1.20). Catalysed by alpha-glucosidase: ATE40_001720, ATE40_015165.
  Maltose => Maltose 6'-phosphate. Protein N(pi)-phospho-L-histidine + Maltose <=> Protein histidine + Maltose 6'-phosphate (R04111, EC 2.7.1.208). Catalysed by sugar PTS system EIIA component: ATE40_014455; maltose/glucose PTS system EIICB component: ATE40_008140.
  Maltose => D-Glucose + Amylose. Amylose + n D-Glucose <=> n Maltose (R05196, EC 2.4.1.25). Catalysed by 4-alpha-glucanotransferase: ATE40_019550.
  Maltodextrin => Maltose. Maltodextrin + H2O <=> Maltose (R11262, EC 3.2.1.1). Catalysed by alpha-amylase: ATE40_003645, ATE40_020965.
  Sucrose => D-Glucose + D-Fructose. Sucrose + H2O <=> D-Fructose + D-Glucose (R00801, EC 3.2.1.20, 3.2.1.26). Catalysed by alpha-glucosidase: ATE40_001720, ATE40_015165; beta-fructofuranosidase: ATE40_017575.
  Sucrose 6-phosphate => D-Fructose + D-Glucose 6-phosphate. Sucrose 6-phosphate + H2O <=> D-Fructose + D-Glucose 6-phosphate (R03921, EC 3.2.1.26). Catalysed by beta-fructofuranosidase: ATE40_017575.
  UDP-glucose => Cellulose. UDP-glucose + Cellulose <=> UDP + Cellulose (R02889, EC 2.4.1.12). Catalysed by cellulose synthase (UDP-forming): bcsA (ATE40_021465).
  beta-D-Glucoside => D-Glucose. beta-D-Glucoside + H2O <=> D-Glucose + ROH (R03527, EC 3.2.1.21). Catalysed by beta-glucosidase: ATE40_003530.

[Modules complete in this genome]
  Glycogen degradation, glycogen => glucose-6P (M00855)
  Glycogen biosynthesis, glucose-1P => glycogen/starch (M00854)
